Neuroactive ligand signaling - Melitaea cinxia (Glanville fritillary)
KEGG pathway mcix04082
Organism: Melitaea cinxia (Glanville fritillary) (Eukaryotes > Animals > Insects > Lepidoptera)
Projected from a reference pathway through KEGG orthologs, so not all of it need apply to this organism.
Class: Environmental Information Processing > Signaling molecules and interaction

Neuroactive ligand signaling is a process where receptors and ligands on the cell membrane initiate intracellular signaling pathways. It plays a crucial role in the development of various brain disorders.

Interactions and regulation (reference wiring, genes placed by orthology):
- Key: -> activation, -| inhibition, => induced expression, =| repressed expression, --- binding, -+- dissociation, ..> indirect effect, -/- lost interaction, ... state change.
- Galphaq -> Plc21C/norpA
- Plc21C/norpA is linked to Pkc53E via Diacylglycerol

Genes:
- Galphaq (123655343): G protein alpha q subunit isoform X1 [K04634]
- Plc21C (123655891): 1-phosphatidylinositol 4,5-bisphosphate phosphodiesterase classes I and II [K05858; EC 3.1.4.11]
- norpA (123660902): 1-phosphatidylinositol 4,5-bisphosphate phosphodiesterase [K05858; EC 3.1.4.11]
- Pkc53E (123656284): protein kinase C, brain isozyme [K02677; EC 2.7.11.13]
